Organism: Tissierella praeacuta DSM 18095. Proteins placed by automatic annotation (unreviewed entries).

Sub-pathway: acetyl-CoA from acetate
Step 1 of 2: acetate kinase (EC 2.7.2.1). Genes: ackA (SAMN02745784_00424, A0A1M4SPB6)
  acetate + ATP = acetyl phosphate + ADP [RHEA:11352]

Pathway: acetyl-CoA biosynthesis (metabolic intermediate biosynthesis) in Tissierella praeacuta DSM 18095.
